Glycogen biosynthesis in Blastococcus colisei

Class: Glycan biosynthesis. Proteins placed by automatic annotation (unreviewed entries).

Member: glucose-1-phosphate adenylyltransferase (EC 2.7.7.27). Genes: glgC (FHU33_4002, A0A543NZU1)
  alpha-D-glucose 1-phosphate + ATP + H(+) = ADP-alpha-D-glucose + diphosphate [RHEA:12120]
Member: maltokinase (EC 2.7.1.175). Genes: FHU33_1134 (A0A543PCF5)
  D-maltose + ATP = alpha-maltose 1-phosphate + ADP + H(+) [RHEA:31915]
Other members. Genes: glgB (FHU33_1132, A0A543PCE5)
